Adenosylcobalamin biosynthesis in Streptomyces natalensis ATCC 27448

Class: Cofactor biosynthesis. Proteins placed by automatic annotation (unreviewed entries).

Sub-pathway: cob(II)yrinate a,c-diamide from precorrin-2 (aerobic route)
Step 9 of 10: hydrogenobyrinic acid a,c-diamide synthase (glutamine-hydrolyzing) (EC 6.3.5.9). Genes: cobB (SNA_10885, A0A0D7CPU8)
  hydrogenobyrinate + 2 L-glutamine + 2 ATP + 2 H2O = hydrogenobyrinate a,c-diamide + 2 L-glutamate + 2 ADP + 2 phosphate + 2 H(+) [RHEA:12544]

Sub-pathway: cob(II)yrinate a,c-diamide from sirohydrochlorin (anaerobic route)
Step 6 of 10: cobalt-precorrin-5B (C(1))-methyltransferase (EC 2.1.1.195). Genes: cbiD (SNA_02995, A0A0D7CUG9)
  Co-precorrin-5B + S-adenosyl-L-methionine = Co-precorrin-6A + S-adenosyl-L-homocysteine [RHEA:26285]

Sub-pathway: adenosylcobalamin from cob(II)yrinate a,c-diamide
Step 2 of 7: corrinoid adenosyltransferase (EC 2.5.1.17). Genes: SNA_33685 (A0A0D7CF90)
  2 cob(II)alamin + reduced [electron-transfer flavoprotein] + 2 ATP = 2 adenosylcob(III)alamin + 2 triphosphate + oxidized [electron-transfer flavoprotein] + 3 H(+) [RHEA:28671]
  2 cob(II)yrinate a,c diamide + reduced [electron-transfer flavoprotein] + 2 ATP = 2 adenosylcob(III)yrinate a,c-diamide + 2 triphosphate + oxidized [electron-transfer flavoprotein] + 3 H(+) [RHEA:11528]
Step 5 of 7: adenosylcobinamide-phosphate guanylyltransferase (EC 2.7.7.62); adenosylcobinamide kinase (EC 2.7.1.156). Genes: SNA_09075 (A0A0D7CQL0)
  adenosylcob(III)inamide phosphate + GTP + H(+) = adenosylcob(III)inamide-GDP + diphosphate [RHEA:22712]
  adenosylcob(III)inamide + ATP = adenosylcob(III)inamide phosphate + ADP + H(+) [RHEA:15769]
  adenosylcob(III)inamide + GTP = adenosylcob(III)inamide phosphate + GDP + H(+) [RHEA:15765]
Step 7 of 7: adenosylcobinamide-GDP ribazoletransferase (EC 2.7.8.26). Genes: cobS (SNA_09050, A0A0D7CQ13)
  alpha-ribazole + adenosylcob(III)inamide-GDP = adenosylcob(III)alamin + GMP + H(+) [RHEA:16049]
  alpha-ribazole 5'-phosphate + adenosylcob(III)inamide-GDP = adenosylcob(III)alamin 5'-phosphate + GMP + H(+) [RHEA:23560]

Not placed at a step:
Other members. Genes: SNA_13010 (A0A0D7CMK9), cobD (SNA_10905, A0A0D7CNW0), cobH (SNA_03010, A0A0D7CTE5), SNA_02975 (A0A0D7CTW0), SNA_03000 (A0A0D7CTW4), SNA_02980 (A0A0D7CVU0), SNA_03005 (A0A0D7CVU4)
